Organism: Hordeum vulgare
Source: MapMan bin assignment (PLAZA 5.0)

Isoflavone synthase (1):
Horvu_MOREX_7H01G560400

MapMan bin: Secondary metabolism > phenolics > flavonoid biosynthesis > isoflavonoids
Identifier: 9.2.2.9
Parent bin: Secondary metabolism > phenolics > flavonoid biosynthesis
Child terms with annotated genes: Secondary metabolism > phenolics > flavonoid biosynthesis > isoflavonoids > isoflavone synthase (1)
